Organism: Streptomyces odorifer. Proteins placed by automatic annotation (unreviewed entries).

Sub-pathway: adenosylcobalamin from cob(II)yrinate a,c-diamide
Step 2 of 7: corrinoid adenosyltransferase (EC 2.5.1.17). Genes: G6W59_24815 (A0A7Y6F419)
  2 cob(II)alamin + reduced [electron-transfer flavoprotein] + 2 ATP = 2 adenosylcob(III)alamin + 2 triphosphate + oxidized [electron-transfer flavoprotein] + 3 H(+) [RHEA:28671]
  2 cob(II)yrinate a,c diamide + reduced [electron-transfer flavoprotein] + 2 ATP = 2 adenosylcob(III)yrinate a,c-diamide + 2 triphosphate + oxidized [electron-transfer flavoprotein] + 3 H(+) [RHEA:11528]
Step 5 of 7: adenosylcobinamide-phosphate guanylyltransferase (EC 2.7.7.62); adenosylcobinamide kinase (EC 2.7.1.156). Genes: G6W59_17380 (A0A7Y6CB52)
  adenosylcob(III)inamide phosphate + GTP + H(+) = adenosylcob(III)inamide-GDP + diphosphate [RHEA:22712]
  adenosylcob(III)inamide + ATP = adenosylcob(III)inamide phosphate + ADP + H(+) [RHEA:15769]
  adenosylcob(III)inamide + GTP = adenosylcob(III)inamide phosphate + GDP + H(+) [RHEA:15765]
Step 7 of 7: adenosylcobinamide-GDP ribazoletransferase (EC 2.7.8.26). Genes: cobS (G6W59_17360, A0A7Y6CAK0)
  alpha-ribazole + adenosylcob(III)inamide-GDP = adenosylcob(III)alamin + GMP + H(+) [RHEA:16049]
  alpha-ribazole 5'-phosphate + adenosylcob(III)inamide-GDP = adenosylcob(III)alamin 5'-phosphate + GMP + H(+) [RHEA:23560]

Not placed at a step:
Other members. Genes: G6W59_17205 (A0A7Y6CAI1), cobM (G6W59_17200, A0A7Y6F1U3), G6W59_17185 (A0A7Y6F2N9), G6W59_17195 (A0A7Y6F2U8), G6W59_17190 (A0A7Y6F2Y4), cbiE (G6W59_27135, A0A7Y6F4X6), cobQ (G6W59_28590, A0A7Y6KJU6), cobD (G6W59_28595, A0A7Y6KKA4)

Pathway: adenosylcobalamin biosynthesis (cofactor biosynthesis) in Streptomyces odorifer.
